Cell Envelope Biosynthesis in Anaerobacillus arseniciselenatis DSM 15340
Subsystem of EMBL GEMs Anaerobacillus arseniciselenatis DSM 15340, a genome-scale metabolic model of Anaerobacillus arseniciselenatis DSM 15340. It holds 106 reactions and 28 genes.
The model file names no subsystems; reactions are grouped by the subsystem or pathway that their identifiers have in BiGG, VMH, KEGG or MetaCyc, so a group may be only a fragment of its pathway.

reaction | equation | compartment | EC | gene rule | PMID
3-oxoacyl-[acyl-carrier-protein] reductase (n-C4:0) | Acetoacetyl-ACP + H+ + Nicotinamide adenine dinucleotide phosphate - reduced <-> (3R)-3-Hydroxyacyl-[acyl-carrier protein] + Nicotinamide adenine dinucleotide phosphate | cytosol | 1.1.1.100 | WP_071312252.1 or WP_071312701.1 or WP_071314351.1 | -
3-hydroxyacyl-[acyl-carrier-protein] dehydratase (n-C4:0) | (3R)-3-Hydroxyacyl-[acyl-carrier protein] -> But-2-enoyl-[acyl-carrier protein] + H2O | cytosol | 4.2.1.58 | - | -
Enoyl-[acyl-carrier-protein] reductase (NADH) (n-C4:0) | But-2-enoyl-[acyl-carrier protein] + H+ + Nicotinamide adenine dinucleotide - reduced -> Butyryl-ACP (n-C4:0ACP) + Nicotinamide adenine dinucleotide | cytosol | 2.3.1.- | WP_084031690.1 | -
3-oxoacyl-[acyl-carrier-protein] synthase (n-C6:0) | Butyryl-ACP (n-C4:0ACP) + H+ + Malonyl-[acyl-carrier protein] -> 3-Oxohexanoyl-[acyl-carrier protein] + Acyl carrier protein + CO2 | cytosol | 2.3.1.86 | - | -
3-oxoacyl-[acyl-carrier-protein] reductase (n-C6:0) | 3-Oxohexanoyl-[acyl-carrier protein] + H+ + Nicotinamide adenine dinucleotide phosphate - reduced <-> (R)-3-Hydroxyhexanoyl-[acyl-carrier protein] + Nicotinamide adenine dinucleotide phosphate | cytosol | 2.3.1.86 | WP_071312252.1 or WP_071312701.1 or WP_071314351.1 | -
3-hydroxyacyl-[acyl-carrier-protein] dehydratase (n-C6:0) | (R)-3-Hydroxyhexanoyl-[acyl-carrier protein] -> H2O + Trans-Hex-2-enoyl-[acyl-carrier protein] | cytosol | 4.2.1.59 | - | -
Enoyl-[acyl-carrier-protein] reductase (NADH) (n-C6:0) | H+ + Nicotinamide adenine dinucleotide - reduced + Trans-Hex-2-enoyl-[acyl-carrier protein] -> Hexanoyl-ACP (n-C6:0ACP) + Nicotinamide adenine dinucleotide | cytosol | 2.3.1.- | WP_084031690.1 | -
3-oxoacyl-[acyl-carrier-protein] synthase (n-C8:0) | H+ + Hexanoyl-ACP (n-C6:0ACP) + Malonyl-[acyl-carrier protein] -> 3-Oxooctanoyl-[acyl-carrier protein] + Acyl carrier protein + CO2 | cytosol | 2.3.1.86 | - | -
3-oxoacyl-[acyl-carrier-protein] reductase (n-C8:0) | 3-Oxooctanoyl-[acyl-carrier protein] + H+ + Nicotinamide adenine dinucleotide phosphate - reduced <-> (R)-3-Hydroxyoctanoyl-[acyl-carrier protein] + Nicotinamide adenine dinucleotide phosphate | cytosol | 2.3.1.86 | WP_071312252.1 or WP_071312701.1 or WP_071314351.1 | -
3-hydroxyacyl-[acyl-carrier-protein] dehydratase (n-C8:0) | (R)-3-Hydroxyoctanoyl-[acyl-carrier protein] -> H2O + Trans-Oct-2-enoyl-[acyl-carrier protein] | cytosol | 4.2.1.59 | - | -
Enoyl-[acyl-carrier-protein] reductase (NADH) (n-C8:0) | H+ + Nicotinamide adenine dinucleotide - reduced + Trans-Oct-2-enoyl-[acyl-carrier protein] -> Nicotinamide adenine dinucleotide + Octanoyl-ACP (n-C8:0ACP) | cytosol | 2.3.1.- | WP_084031690.1 | -
3-oxoacyl-[acyl-carrier-protein] synthase (n-C10:0) | H+ + Malonyl-[acyl-carrier protein] + Octanoyl-ACP (n-C8:0ACP) -> 3-Oxodecanoyl-[acyl-carrier protein] + Acyl carrier protein + CO2 | cytosol | 2.3.1.86 | - | -
3-oxoacyl-[acyl-carrier-protein] reductase (n-C10:0) | 3-Oxodecanoyl-[acyl-carrier protein] + H+ + Nicotinamide adenine dinucleotide phosphate - reduced <-> (R)-3-Hydroxydecanoyl-[acyl-carrier protein] + Nicotinamide adenine dinucleotide phosphate | cytosol | 2.3.1.86 | WP_071312252.1 or WP_071312701.1 or WP_071314351.1 | -
3-hydroxyacyl-[acyl-carrier-protein] dehydratase (n-C10:0) | (R)-3-Hydroxydecanoyl-[acyl-carrier protein] -> H2O + Trans-Dec-2-enoyl-[acyl-carrier protein] | cytosol | 4.2.1.59 | - | -
Enoyl-[acyl-carrier-protein] reductase (NADH) (n-C10:0) | H+ + Nicotinamide adenine dinucleotide - reduced + Trans-Dec-2-enoyl-[acyl-carrier protein] -> Decanoyl-ACP (n-C10:0ACP) + Nicotinamide adenine dinucleotide | cytosol | 2.3.1.- | WP_084031690.1 | -
3-oxoacyl-[acyl-carrier-protein] synthase (n-C12:0) | Decanoyl-ACP (n-C10:0ACP) + H+ + Malonyl-[acyl-carrier protein] -> 3-Oxododecanoyl-[acyl-carrier protein] + Acyl carrier protein + CO2 | cytosol | 2.3.1.86 | - | -
3-oxoacyl-[acyl-carrier-protein] reductase (n-C12:0) | 3-Oxododecanoyl-[acyl-carrier protein] + H+ + Nicotinamide adenine dinucleotide phosphate - reduced <-> (R)-3-Hydroxydodecanoyl-[acyl-carrier protein] + Nicotinamide adenine dinucleotide phosphate | cytosol | 2.3.1.86 | WP_071312252.1 or WP_071312701.1 or WP_071314351.1 | -
3-hydroxyacyl-[acyl-carrier-protein] dehydratase (n-C12:0) | (R)-3-Hydroxydodecanoyl-[acyl-carrier protein] -> H2O + Trans-Dodec-2-enoyl-[acyl-carrier protein] | cytosol | 4.2.1.59 | - | -
Enoyl-[acyl-carrier-protein] reductase (NADH) (n-C12:0) | H+ + Nicotinamide adenine dinucleotide - reduced + Trans-Dodec-2-enoyl-[acyl-carrier protein] -> Dodecanoyl-ACP (n-C12:0ACP) + Nicotinamide adenine dinucleotide | cytosol | 2.3.1.- | WP_084031690.1 | -
3-oxoacyl-[acyl-carrier-protein] synthase (n-C14:0) | Dodecanoyl-ACP (n-C12:0ACP) + H+ + Malonyl-[acyl-carrier protein] -> 3-Oxotetradecanoyl-[acyl-carrier protein] + Acyl carrier protein + CO2 | cytosol | 2.3.1.86 | - | -
3-oxoacyl-[acyl-carrier-protein] reductase (n-C14:0) | 3-Oxotetradecanoyl-[acyl-carrier protein] + H+ + Nicotinamide adenine dinucleotide phosphate - reduced <-> (R)-3-Hydroxytetradecanoyl-[acyl-carrier protein] + Nicotinamide adenine dinucleotide phosphate | cytosol | 2.3.1.86 | WP_071312252.1 or WP_071312701.1 or WP_071314351.1 | -
3-hydroxyacyl-[acyl-carrier-protein] dehydratase (n-C14:0) | (R)-3-Hydroxytetradecanoyl-[acyl-carrier protein] -> H2O + Trans-Tetradec-2-enoyl-[acyl-carrier protein] | cytosol | 4.2.1.59 | - | -
Enoyl-[acyl-carrier-protein] reductase (NADH) (n-C14:0) | H+ + Nicotinamide adenine dinucleotide - reduced + Trans-Tetradec-2-enoyl-[acyl-carrier protein] -> Myristoyl-ACP (n-C14:0ACP) + Nicotinamide adenine dinucleotide | cytosol | 2.3.1.- | WP_084031690.1 | -
3-oxoacyl-[acyl-carrier-protein] synthase (n-C16:0) | H+ + Malonyl-[acyl-carrier protein] + Myristoyl-ACP (n-C14:0ACP) -> 3-Oxohexadecanoyl-[acyl-carrier protein] + Acyl carrier protein + CO2 | cytosol | 2.3.1.86 | - | -
3-oxoacyl-[acyl-carrier-protein] reductase (n-C16:0) | 3-Oxohexadecanoyl-[acyl-carrier protein] + H+ + Nicotinamide adenine dinucleotide phosphate - reduced <-> R-3-hydroxypalmitoyl-[acyl-carrier protein] + Nicotinamide adenine dinucleotide phosphate | cytosol | 2.3.1.86 | WP_071312252.1 or WP_071312701.1 or WP_071314351.1 | -
3-hydroxyacyl-[acyl-carrier-protein] dehydratase (n-C16:0) | R-3-hydroxypalmitoyl-[acyl-carrier protein] -> H2O + Trans-Hexadec-2-enoyl-[acyl-carrier protein] | cytosol | 4.2.1.59 | - | -
Enoyl-[acyl-carrier-protein] reductase (NADH) (n-C16:0) | H+ + Nicotinamide adenine dinucleotide - reduced + Trans-Hexadec-2-enoyl-[acyl-carrier protein] -> Nicotinamide adenine dinucleotide + Palmitoyl-ACP (n-C16:0ACP) | cytosol | 1.3.1.9 | WP_084031690.1 | -
3-oxoacyl-[acyl-carrier-protein] synthase (n-C18:0) | H+ + Malonyl-[acyl-carrier protein] + Palmitoyl-ACP (n-C16:0ACP) -> 3-Oxooctadecanoyl-[acyl-carrier protein] + Acyl carrier protein + CO2 | cytosol | 2.3.1.41 | - | -
3-oxoacyl-[acyl-carrier-protein] reductase (n-C18:0) | 3-Oxooctadecanoyl-[acyl-carrier protein] + H+ + Nicotinamide adenine dinucleotide phosphate - reduced <-> (R)-3-Hydroxyoctadecanoyl-[acyl-carrier protein] + Nicotinamide adenine dinucleotide phosphate | cytosol | 1.1.1.100 | WP_071312252.1 or WP_071312701.1 or WP_071314351.1 | -
3-hydroxyacyl-[acyl-carrier-protein] dehydratase (n-C18:0) | (R)-3-Hydroxyoctadecanoyl-[acyl-carrier protein] -> H2O + Trans-octadec-2-enoyl-[acyl-carrier protein] | cytosol | 4.2.1.61 | - | -
Enoyl-[acyl-carrier-protein] reductase (NADH) (n-C18:0) | H+ + Nicotinamide adenine dinucleotide - reduced + Trans-octadec-2-enoyl-[acyl-carrier protein] -> Nicotinamide adenine dinucleotide + Octadecanoyl-ACP (n-C18:0ACP) | cytosol | 1.3.1.9 | WP_084031690.1 | -
Acyl-[acyl-carrier-protein] synthetase  (n-C14:1) | Acyl carrier protein + ATP + Tetradecenoate (n-C14:1) -> AMP + Diphosphate + Cis-tetradec-7-enoyl-[acyl-carrier protein] (n-C14:1) | cytosol | 6.2.1.20 | - | -
3-oxoacyl-[acyl-carrier-protein] synthase (n-C16:1) | H+ + Malonyl-[acyl-carrier protein] + Cis-tetradec-7-enoyl-[acyl-carrier protein] (n-C14:1) -> 3-oxo-cis-palm-9-eoyl-[acyl-carrier protein] + Acyl carrier protein + CO2 | cytosol | 2.3.1.41 | - | -
3-oxoacyl-[acyl-carrier-protein] reductase (n-C16:1) | 3-oxo-cis-palm-9-eoyl-[acyl-carrier protein] + H+ + Nicotinamide adenine dinucleotide phosphate - reduced -> (R)-3-hydroxy-cis-palm-9-eoyl-[acyl-carrier protein] + Nicotinamide adenine dinucleotide phosphate | cytosol | 1.1.1.100 | WP_071312252.1 or WP_071312701.1 or WP_071314351.1 | -
3-hydroxyacyl-[acyl-carrier-protein] dehydratase (n-C16:1) | (R)-3-hydroxy-cis-palm-9-eoyl-[acyl-carrier protein] -> H2O + Trans-3-cis-9-palmitoleoyl-[acyl-carrier protein] | cytosol | 4.2.1.61 | - | -
Enoyl-[acyl-carrier-protein] reductase (NADH) (n-C16:1) | H+ + Nicotinamide adenine dinucleotide - reduced + Trans-3-cis-9-palmitoleoyl-[acyl-carrier protein] -> Cis-hexadec-9-enoyl-[acyl-carrier protein] (n-C16:1) + Nicotinamide adenine dinucleotide | cytosol | 1.3.1.9 | WP_084031690.1 | -
3-oxoacyl-[acyl-carrier-protein] synthase (n-C18:1) | H+ + Cis-hexadec-9-enoyl-[acyl-carrier protein] (n-C16:1) + Malonyl-[acyl-carrier protein] -> 3-oxo-cis-vacc-11-enoyl-[acyl-carrier protein] + Acyl carrier protein + CO2 | cytosol | 2.3.1.179 | - | -
3-oxoacyl-[acyl-carrier-protein] reductase (n-C18:1) | 3-oxo-cis-vacc-11-enoyl-[acyl-carrier protein] + H+ + Nicotinamide adenine dinucleotide phosphate - reduced -> (R)-3-hydroxy-cis-vacc-11-enoyl-[acyl-carrier protein] + Nicotinamide adenine dinucleotide phosphate | cytosol | 1.1.1.100 | WP_071312252.1 or WP_071312701.1 or WP_071314351.1 | -
3-hydroxyacyl-[acyl-carrier-protein] dehydratase (n-C18:1) | (R)-3-hydroxy-cis-vacc-11-enoyl-[acyl-carrier protein] -> H2O + Trans-3-cis-11-vacceoyl-[acyl-carrier protein] | cytosol | 4.2.1.61 | - | -
Enoyl-[acyl-carrier-protein] reductase (NADH) (n-C18:1) | H+ + Nicotinamide adenine dinucleotide - reduced + Trans-3-cis-11-vacceoyl-[acyl-carrier protein] -> Nicotinamide adenine dinucleotide + Cis-octadec-11-enoyl-[acyl-carrier protein] (n-C18:1) | cytosol | 1.3.1.9 | WP_084031690.1 | -
Acyl-[acyl-carrier-protein] synthetase  (n-C16:0) | Acyl carrier protein + ATP + Hexadecanoate (n-C16:0) -> AMP + Palmitoyl-ACP (n-C16:0ACP) + Diphosphate | cytosol | 6.2.1.20 | - | -
Acyl-[acyl-carrier-protein] synthetase  (n-C16:1) | Acyl carrier protein + ATP + Hexadecenoate (n-C16:1) -> AMP + Cis-hexadec-9-enoyl-[acyl-carrier protein] (n-C16:1) + Diphosphate | cytosol | - | - | -
Acyl-[acyl-carrier-protein] synthetase  (n-C18:1) | Acyl carrier protein + ATP + Octadecenoate (n-C18:1) -> AMP + Cis-octadec-11-enoyl-[acyl-carrier protein] (n-C18:1) + Diphosphate | cytosol | - | - | -
Acyl-[acyl-carrier-protein] synthetase  (n-C18:0) | Acyl carrier protein + ATP + Octadecanoate (n-C18:0) -> AMP + Octadecanoyl-ACP (n-C18:0ACP) + Diphosphate | cytosol | 6.2.1.20 | - | -
Acyl-[acyl-carrier-protein] synthetase  (n-C12:0) | Acyl carrier protein + ATP + Dodecanoate (n-C12:0) -> AMP + Dodecanoyl-ACP (n-C12:0ACP) + Diphosphate | cytosol | 6.2.1. | - | -
D-alanine-D-alanine ligase (reversible) | 2 D-Alanine + ATP <-> ADP + D-Alanyl-D-alanine + H+ + Phosphate | cytosol | 6.3.2.4 | WP_071311805.1 | -
UDP-N-acetylmuramoyl-L-alanyl-D-glutamyl-meso-2,6-diaminopimeloyl-D-alanyl-D-alanine synthetase | D-Alanyl-D-alanine + ATP + UDP-N-acetylmuramoyl-L-alanyl-D-gamma-glutamyl-meso-2,6-diaminopimelate -> ADP + H+ + Phosphate + UDP-N-acetylmuramoyl-L-alanyl-D-glutamyl-meso-2,6-diaminopimeloyl-D-alanyl-D-alanine | cytosol | 6.3.2.10 | WP_071314192.1 | -
Phospho-N-acetylmuramoyl-pentapeptide-transferase (meso-2,6-diaminopimelate) | Undecaprenyl phosphate + UDP-N-acetylmuramoyl-L-alanyl-D-glutamyl-meso-2,6-diaminopimeloyl-D-alanyl-D-alanine -> Undecaprenyl-diphospho-N-acetylmuramoyl-L-alanyl-D-glutamyl-meso-2,6-diaminopimeloyl-D-alanyl-D-alanine + UMP | cytosol | 2.7.8.13 | WP_071314193.1 | -
UDP-N-acetylglucosamine-N-acetylmuramyl-(pentapeptide)pyrophosphoryl-undecaprenol N-acetylglucosamine transferase | UDP-N-acetyl-D-glucosamine + Undecaprenyl-diphospho-N-acetylmuramoyl-L-alanyl-D-glutamyl-meso-2,6-diaminopimeloyl-D-alanyl-D-alanine -> H+ + Undecaprenyl-diphospho-N-acetylmuramoyl-(N-acetylglucosamine)-L-ala-D-glu-meso-2,6-diaminopimeloyl-D-ala-D-ala + UDP | cytosol | 2.4.1.227 | WP_071314196.1 or WP_084031656.1 | -
PBP substrate translocator | Undecaprenyl-diphospho-N-acetylmuramoyl-(N-acetylglucosamine)-L-ala-D-glu-meso-2,6-diaminopimeloyl-D-ala-D-ala [cytosol] <-> Undecaprenyl-diphospho-N-acetylmuramoyl-(N-acetylglucosamine)-L-ala-D-glu-meso-2,6-diaminopimeloyl-D-ala-D-ala [extracellular space] | several | - | WP_071314199.1 | -
Murein polymerizing transglycosylase 2 (three linked units) | Two linked disacharide pentapeptide murein units (uncrosslinked, middle of chain) + Undecaprenyl-diphospho-N-acetylmuramoyl-(N-acetylglucosamine)-L-ala-D-glu-meso-2,6-diaminopimeloyl-D-ala-D-ala -> H+ + Three linked disacharide pentapeptide murein units (uncrosslinked, middle of chain) + Undecaprenyl diphosphate | extracellular space | - | WP_071311733.1 | -
Murein crosslinking transpeptidase 1A:(A2pm->D-ala) (periplasm) | Three linked disacharide pentapeptide murein units (uncrosslinked, middle of chain) -> 2 D-Alanine + Three disacharide linked murein units (pentapeptide crosslinked tetrapeptide (A2pm->D-ala) tetrapeptide corsslinked tetrapeptide (A2pm->D-ala)) (middle of chain) | extracellular space | - | WP_071311733.1 | -
Murein D,D-carboxypeptidase (murein5px4px4p) (periplasm) | H2O + Three disacharide linked murein units (pentapeptide crosslinked tetrapeptide (A2pm->D-ala) tetrapeptide corsslinked tetrapeptide (A2pm->D-ala)) (middle of chain) -> D-Alanine + Three disacharide linked murein units (tetrapeptide crosslinked tetrapeptide (A2pm->D-ala) & tetrapeptide corsslinked tetrapeptide (A2pm->D-ala)) (middle of chain) | extracellular space | 3.4.16.4 | WP_071311862.1 | -
Undecaprenyl-diphosphatase (periplasm) | H2O + Undecaprenyl diphosphate -> H+ + Phosphate + Undecaprenyl phosphate | extracellular space | - | WP_071312032.1 | -
Murein polymerizing transglycosylase | 2 Undecaprenyl-diphospho-N-acetylmuramoyl-(N-acetylglucosamine)-L-ala-D-glu-meso-2,6-diaminopimeloyl-D-ala-D-ala -> 2 H+ + Two linked disacharide pentapeptide murein units (uncrosslinked, middle of chain) + 2 Undecaprenyl diphosphate | extracellular space | - | WP_071311733.1 | -
Murein crosslinking transpeptidase 1A:(A2pm->D-ala) (periplasm) | Two linked disacharide pentapeptide murein units (uncrosslinked, middle of chain) -> D-Alanine + Two disacharide linked murein units, pentapeptide crosslinked tetrapeptide (A2pm->D-ala) (middle of chain) | extracellular space | - | WP_071311733.1 | -
Murein D,D-carboxypeptidase (murein5px4p) (periplasm) | H2O + Two disacharide linked murein units, pentapeptide crosslinked tetrapeptide (A2pm->D-ala) (middle of chain) -> D-Alanine + Two disacharide linked murein units, tetrapeptide corsslinked tetrapeptide (A2pm->D-ala) (middle of chain) | extracellular space | 3.4.16.4 | WP_071311862.1 | -
Murein crosslinking transpeptidase 1B:(A2pm->A2pm) (periplasm) | Two linked disacharide pentapeptide murein units (uncrosslinked, middle of chain) -> D-Alanyl-D-alanine + Two disacharide linked murein units, pentapeptide corsslinked tripeptide (A2pm->A2pm) (middle of chain) | extracellular space | - | WP_071311733.1 | -
Murein D,D-carboxypeptidase (murein5p5p) (periplasm) | H2O + Two linked disacharide pentapeptide murein units (uncrosslinked, middle of chain) -> D-Alanine + Two linked disacharide pentapeptide and tetrapeptide murein units (uncrosslinked, middle of chain) | extracellular space | 3.4.16.4 | WP_071311862.1 | -
Murein D,D-carboxypeptidase (murein5p4p) (periplasm) | H2O + Two linked disacharide pentapeptide and tetrapeptide murein units (uncrosslinked, middle of chain) -> D-Alanine + Two linked disacharide tetrapeptide murein units (uncrosslinked, middle of chain) | extracellular space | 3.4.16.4 | WP_071311862.1 | -
Fatty-acid-CoA ligase (decanoate transport via vectoral Co-A coupling) | ATP [cytosol] + Coenzyme A [cytosol] + Decanoate (n-C10:0) [periplasm] + H+ [periplasm] -> AMP [cytosol] + Decanoyl-CoA (n-C10:0CoA) [cytosol] + H+ [cytosol] + Diphosphate [cytosol] | several | - | WP_071313450.1 or WP_071314848.1 | -
Fatty-acid-CoA ligase (dodecanoate transport via vectoral Co-A coupling) | ATP [cytosol] + Coenzyme A [cytosol] + Dodecanoate (n-C12:0) [periplasm] + H+ [periplasm] -> AMP [cytosol] + Dodecanoyl-CoA (n-C12:0CoA) [cytosol] + H+ [cytosol] + Diphosphate [cytosol] | several | - | WP_071313450.1 or WP_071314848.1 | -
Fatty-acid-CoA thioesterase (dodecanoate) | Dodecanoyl-CoA (n-C12:0CoA) + H2O -> Coenzyme A + Dodecanoate (n-C12:0) + H+ | cytosol | 3.1.2.2 | - | -
Fatty-acid-CoA ligase (tetradecanoate transport via vectoral Co-A coupling) | ATP [cytosol] + Coenzyme A [cytosol] + H+ [periplasm] + Tetradecanoate (n-C14:0) [periplasm] -> AMP [cytosol] + H+ [cytosol] + Diphosphate [cytosol] + Tetradecanoyl-CoA (n-C14:0CoA) [cytosol] | several | - | WP_071313450.1 or WP_071314848.1 | -
Fatty-acid-CoA thioesterase (tetradecanoate) | H2O + Tetradecanoyl-CoA (n-C14:0CoA) -> Coenzyme A + H+ + Tetradecanoate (n-C14:0) | cytosol | 3.1.2.2 | - | -
Fatty-acid-CoA ligase (tetradecenoate transport via vectoral Co-A coupling) | ATP [cytosol] + Coenzyme A [cytosol] + H+ [periplasm] + Tetradecenoate (n-C14:1) [periplasm] -> AMP [cytosol] + H+ [cytosol] + Diphosphate [cytosol] + Tetradecenoyl-CoA (n-C14:1CoA) [cytosol] | several | - | WP_071313450.1 or WP_071314848.1 | -
Fatty-acid-CoA thioesterase (tetradecenoate) | H2O + Tetradecenoyl-CoA (n-C14:1CoA) -> Coenzyme A + H+ + Tetradecenoate (n-C14:1) | cytosol | - | - | -
Fatty-acid-CoA ligase (hexadecanoate transport via vectoral Co-A coupling) | ATP [cytosol] + Coenzyme A [cytosol] + H+ [periplasm] + Hexadecanoate (n-C16:0) [periplasm] -> AMP [cytosol] + H+ [cytosol] + Palmitoyl-CoA (n-C16:0CoA) [cytosol] + Diphosphate [cytosol] | several | - | WP_071313450.1 or WP_071314848.1 | -
Fatty-acid-CoA thioesterase (hexadecanoate) | H2O + Palmitoyl-CoA (n-C16:0CoA) -> Coenzyme A + H+ + Hexadecanoate (n-C16:0) | cytosol | 3.1.2.22 | - | -
Fatty-acid-CoA ligase (hexadecenoate transport via vectoral Co-A coupling) | ATP [cytosol] + Coenzyme A [cytosol] + H+ [periplasm] + Hexadecenoate (n-C16:1) [periplasm] -> AMP [cytosol] + H+ [cytosol] + Hexadecenoyl-CoA (n-C16:1CoA) [cytosol] + Diphosphate [cytosol] | several | - | WP_071313450.1 or WP_071314848.1 | -
Fatty-acid-CoA thioesterase (hexadecenoate) | H2O + Hexadecenoyl-CoA (n-C16:1CoA) -> Coenzyme A + H+ + Hexadecenoate (n-C16:1) | cytosol | - | - | -
Fatty-acid-CoA ligase (octadecanoate transport via vectoral Co-A coupling) | ATP [cytosol] + Coenzyme A [cytosol] + H+ [periplasm] + Octadecanoate (n-C18:0) [periplasm] -> AMP [cytosol] + H+ [cytosol] + Diphosphate [cytosol] + Stearoyl-CoA (n-C18:0CoA) [cytosol] | several | - | WP_071313450.1 or WP_071314848.1 | -
Fatty-acid-CoA thioesterase (octadecanoate) | H2O + Stearoyl-CoA (n-C18:0CoA) -> Coenzyme A + H+ + Octadecanoate (n-C18:0) | cytosol | 3.1.2.2 | - | -
Fatty-acid-CoA ligase (octadecenoate transport via vectoral Co-A coupling) | ATP [cytosol] + Coenzyme A [cytosol] + H+ [periplasm] + Octadecenoate (n-C18:1) [periplasm] -> AMP [cytosol] + H+ [cytosol] + Octadecenoyl-CoA (n-C18:1CoA) [cytosol] + Diphosphate [cytosol] | several | - | WP_071313450.1 or WP_071314848.1 | -
Fatty-acid-CoA thioesterase (octadecenoate) | H2O + Octadecenoyl-CoA (n-C18:1CoA) -> Coenzyme A + H+ + Octadecenoate (n-C18:1) | cytosol | - | - | -
Fatty-acid-CoA ligase (hexanoate transport via vectoral Co-A coupling) | ATP [cytosol] + Coenzyme A [cytosol] + H+ [periplasm] + Hexanoate (n-C6:0) [periplasm] -> AMP [cytosol] + H+ [cytosol] + Hexanoyl-CoA (n-C6:0CoA) [cytosol] + Diphosphate [cytosol] | several | - | WP_071313450.1 or WP_071314848.1 | -
Fatty-acid-CoA thioesterase (hexanoate) | H2O + Hexanoyl-CoA (n-C6:0CoA) -> Coenzyme A + H+ + Hexanoate (n-C6:0) | cytosol | - | - | -
Fatty-acid-CoA ligase (octanoate transport via vectoral Co-A coupling) | ATP [cytosol] + Coenzyme A [cytosol] + H+ [periplasm] + Octanoate (n-C8:0) [periplasm] -> AMP [cytosol] + H+ [cytosol] + Octanoyl-CoA (n-C8:0CoA) [cytosol] + Diphosphate [cytosol] | several | - | WP_071313450.1 or WP_071314848.1 | -
Glucosamine-1-phosphate N-acetyltransferase | Acetyl-CoA + D-Glucosamine 1-phosphate -> N-Acetyl-D-glucosamine 1-phosphate + Coenzyme A + H+ | cytosol | 2.3.1.157 | WP_071312647.1 | -
UDP-N-acetylglucosamine diphosphorylase | N-Acetyl-D-glucosamine 1-phosphate + H+ + UTP -> Diphosphate + UDP-N-acetyl-D-glucosamine | cytosol | 2.7.7.23 | WP_071312647.1 | -
UDP-N-acetylglucosamine 1-carboxyvinyltransferase | Phosphoenolpyruvate + UDP-N-acetyl-D-glucosamine -> Phosphate + UDP-N-acetyl-3-O-(1-carboxyvinyl)-D-glucosamine | cytosol | 2.5.1.7 | - | -
UDP-N-acetylenolpyruvoylglucosamine reductase | H+ + Nicotinamide adenine dinucleotide phosphate - reduced + UDP-N-acetyl-3-O-(1-carboxyvinyl)-D-glucosamine -> Nicotinamide adenine dinucleotide phosphate + UDP-N-acetylmuramate | cytosol | 1.3.1.98 | WP_071314197.1 | -
UDP-N-acetylmuramoyl-L-alanine synthetase | L-Alanine + ATP + UDP-N-acetylmuramate -> ADP + H+ + Phosphate + UDP-N-acetylmuramoyl-L-alanine | cytosol | 6.3.2.8 | WP_071313693.1 | -
UDP-N-acetylmuramoyl-L-alanyl-D-glutamate synthetase | ATP + D-Glutamate + UDP-N-acetylmuramoyl-L-alanine -> ADP + H+ + Phosphate + UDP-N-acetylmuramoyl-L-alanyl-D-glutamate | cytosol | 6.3.2.9 | WP_071314194.1 | -
UDP-N-acetylmuramoyl-L-alanyl-D-glutamyl-meso-2,6-diaminopimelate synthetase | Meso-2,6-Diaminoheptanedioate + ATP + UDP-N-acetylmuramoyl-L-alanyl-D-glutamate -> ADP + H+ + Phosphate + UDP-N-acetylmuramoyl-L-alanyl-D-gamma-glutamyl-meso-2,6-diaminopimelate | cytosol | 6.3.2.13 | WP_071314404.1 | -
Alpha-D-glucose cytidylyltransferase | CTP + D-Glucose 1-phosphate + H+ <-> Diphosphate + CDP-glucose | cytosol | 2.7.7.33 | WP_071313823.1 | -
CDP glucose 4 6 dehydratase | CDP-glucose -> H2O + CDP-4-dehydro-6-deoxy-D-glucose | cytosol | 4.2.1.45 | - | -
CDP 4 dehydro 6 deoxyglucose reductase | H+ + Nicotinamide adenine dinucleotide - reduced + CDP-4-dehydro-6-deoxy-D-glucose -> H2O + Nicotinamide adenine dinucleotide + CDP-4-dehydro-3-6-dideoxy-D-glucose | cytosol | - | - | -
CDP abequose synthase | H+ + Nicotinamide adenine dinucleotide - reduced + CDP-4-dehydro-3-6-dideoxy-D-glucose -> Nicotinamide adenine dinucleotide + CDP-abequose | cytosol | - | - | -
Abequosyl transferase | CDP-abequose + Undecaprenyl diphosphate galactose-rhamnose-mannose -> CDP + H+ + Undecaprenyl diphosphate galactose-rhamnose-mannose-abequose | cytosol | - | - | -
O-antigen Acetyl-Transferase | Acetyl-CoA + Undecaprenyl diphosphate galactose-rhamnose-mannose-abequose -> Coenzyme A + Undecaprenyl diphosphate galactose-rhamnose-mannose-abequose-acetyl | cytosol | - | - | -
Glucose-1-phosphate thymidylyltransferase | DTTP + D-Glucose 1-phosphate + H+ -> DTDPglucose + Diphosphate | cytosol | 2.7.7.24 | WP_071313823.1 | -
DTDPglucose 4,6-dehydratase | DTDPglucose -> DTDP-4-dehydro-6-deoxy-D-glucose + H2O | cytosol | 4.2.1.46 | WP_071313243.1 | -
DTDP-4-dehydrorhamnose 3,5-epimerase | DTDP-4-dehydro-6-deoxy-D-glucose -> DTDP-4-dehydro-6-deoxy-L-mannose | cytosol | 5.1.3.13 | - | -
DTDP-4-dehydrorhamnose reductase | DTDP-4-dehydro-6-deoxy-L-mannose + H+ + Nicotinamide adenine dinucleotide phosphate - reduced -> DTDP-L-rhamnose + Nicotinamide adenine dinucleotide phosphate | cytosol | 1.1.1.133 | - | -
Rhamnosyl transferase | DTDP-L-rhamnose + Undecaprenyl diphosphate galactose -> DTDP + H+ + Undecaprenyl diphosphate galactose-rhamnose | cytosol | - | - | -
Mannosyl transferase | GDP-D-mannose + Undecaprenyl diphosphate galactose-rhamnose -> GDP + H+ + Undecaprenyl diphosphate galactose-rhamnose-mannose | cytosol | - | - | -
UTP-glucose-1-phosphate uridylyltransferase (irreversible) | D-Glucose 1-phosphate + H+ + UTP -> Diphosphate + UDPglucose | cytosol | 2.7.7.9 | WP_071313831.1 | -
UDPglucose 6-dehydrogenase | H2O + 2 Nicotinamide adenine dinucleotide + UDPglucose -> 3 H+ + 2 Nicotinamide adenine dinucleotide - reduced + UDP-D-glucuronate | cytosol | 1.1.1.22 | WP_071313826.1 | -
Glutamine-fructose-6-phosphate transaminase | D-Fructose 6-phosphate + L-Glutamine -> D-Glucosamine 6-phosphate + L-Glutamate | cytosol | 2.6.1.16 | WP_071312530.1 | -
Phosphoglucosamine mutase | D-Glucosamine 1-phosphate <-> D-Glucosamine 6-phosphate | cytosol | 5.4.2.10 | WP_071312531.1 | -
Glutamate racemase | D-Glutamate <-> L-Glutamate | cytosol | 5.1.1.3 | WP_071314089.1 | -
Murein D,D-carboxypeptidase (murein5p3p) (periplasm) | H2O + Two linked disacharide pentapeptide and tripeptide murein units (uncrosslinked, middle of chain) -> D-Alanine + Two linked disacharide tetrapeptide and tripeptide murein units (uncrosslinked, middle of chain) | extracellular space | 3.4.16.4 | WP_071311862.1 | -
Myo-inositol 1-phosphatase | H2O + 1D-myo-Inositol 1-phosphate -> Myo-Inositol + Phosphate | cytosol | 3.1.3.25 | WP_071314126.1 | -
Undecaprenyl-diphosphatase | H2O + Undecaprenyl diphosphate -> H+ + Phosphate + Undecaprenyl phosphate | cytosol | - | WP_071312032.1 | -
Undecaprenol-phosphate galactosephosphotransferase | 2 H+ + Undecaprenyl phosphate + UDPgalactose -> UMP + Undecaprenyl diphosphate galactose | cytosol | - | - | -

Genes: WP_071312252.1, WP_071312701.1, WP_071314351.1, WP_071311805.1, WP_084031690.1, WP_071313450.1, WP_071314848.1, WP_071312647.1, WP_071313823.1, WP_071313831.1, WP_071312530.1, WP_071314089.1, WP_071311733.1, WP_071311862.1, WP_071314126.1, WP_071314193.1, WP_071312531.1, WP_071313243.1, WP_071314404.1, WP_071314199.1, WP_071314196.1, WP_084031656.1, WP_071314194.1, WP_071313693.1, WP_071314197.1, WP_071312032.1, WP_071313826.1, WP_071314192.1